Pathway: D-Amino acid metabolism - Haemophilus aegyptius
KEGG pathway haeg00470
Organism: Haemophilus aegyptius (Prokaryotes > Bacteria > other Gammaproteobacteria > Haemophilus)
Projected from a reference pathway through KEGG orthologs, so not all of it need apply to this organism.
Class: Metabolism > Metabolism of other amino acids

Reactions:
- L-Alanine <=> D-Alanine (R00401, EC 5.1.1.1). Catalysed by alanine racemase: alr (NCTC8502_01422).
- D-Alanine => D-Alanyl-D-alanine. ATP + 2 D-Alanine <=> ADP + Orthophosphate + D-Alanyl-D-alanine (R01150, EC 6.3.2.4). Catalysed by D-alanine-D-alanine ligase: ddlB (NCTC8502_01264).
- D-Glutamate => UDP-N-acetylmuramoyl-L-alanyl-D-glutamate. ATP + UDP-N-acetylmuramoyl-L-alanine + D-Glutamate <=> ADP + Orthophosphate + UDP-N-acetylmuramoyl-L-alanyl-D-glutamate (R02783, EC 6.3.2.9). Catalysed by UDP-N-acetylmuramoylalanine--D-glutamate ligase: murD (NCTC8502_01260).
- L-Glutamate <=> D-Glutamate (R00260, EC 5.1.1.3). Catalysed by glutamate racemase: murI (NCTC8502_01927).
- LL-2,6-Diaminoheptanedioate <=> meso-2,6-Diaminoheptanedioate (R02735, EC 5.1.1.7). Catalysed by diaminopimelate epimerase: dapF (NCTC8502_00308).
- meso-2,6-Diaminoheptanedioate => L-Lysine. meso-2,6-Diaminoheptanedioate <=> L-Lysine + CO2 (R00451, EC 4.1.1.20). Catalysed by diaminopimelate decarboxylase: lysA (NCTC8502_00331).
